Nucleotides and nucleic acids in Pseudorhizobium pelagicum R1 200B4
Subsystem of EMBL GEMs Pseudorhizobium pelagicum R1 200B4, a genome-scale metabolic model of Pseudorhizobium pelagicum R1 200B4. It holds 6 reactions and 6 genes.
The model file names no subsystems; reactions are grouped by the subsystem or pathway that their identifiers have in BiGG, VMH, KEGG or MetaCyc, so a group may be only a fragment of its pathway.

1. 3  nucleotidase  3  AMP, EC 3.1.3.6
   H2O + 3'-AMP → Adenosine + Phosphate  (cytosol)
   Genes: WP_037168161.1

2. 3  nucleotidase  3  UMP, EC 3.1.3.6
   H2O + 3'-UMP → Phosphate + Uridine  (cytosol)
   Genes: WP_037168161.1

3. 3  nucleotidase  3  cMP, EC 3.1.3.6
   H2O + 3'-cmp → Cytidine + Phosphate  (cytosol)
   Genes: WP_037168161.1

4. 3  nucleotidase  guanosine 3  phosphate, EC 3.1.3.6
   H2O + 3'-GMP → Guanosine + Phosphate  (cytosol)
   Genes: WP_037168161.1

5. Phosphoribosylformylglycinamidine synthase, EC 6.3.5.3
   ATP + N2-Formyl-N1-(5-phospho-D-ribosyl)glycinamide + L-Glutamine + H2O → ADP + 2-(Formamido)-N1-(5-phospho-D-ribosyl)acetamidine + L-Glutamate + 2 H+ + Phosphate  (cytosol)
   Genes: WP_029618273.1 and WP_037166080.1 and WP_037166086.1

6. Uricase, EC 1.7.3.3
   2 H2O + O2 + Urate → Allantoin + CO2 + Hydrogen peroxide  (cytosol)
   Genes: WP_037161778.1 or WP_037161790.1

Genes: WP_037168161.1, WP_029618273.1, WP_037166080.1, WP_037166086.1, WP_037161778.1, WP_037161790.1